Organism: Treponema ruminis. Proteins placed by automatic annotation (unreviewed entries).

Sub-pathway: 2-dehydro-3-deoxy-D-gluconate from pectin
Step 4 of 5: 5-dehydro-4-deoxy-D-glucuronate isomerase (EC 5.3.1.17). Genes: kduI (HNP76_002212, A0A7W8GAE2)
  5-dehydro-4-deoxy-D-glucuronate = 3-deoxy-D-glycero-2,5-hexodiulosonate [RHEA:23896]

Pathway: pectin degradation (glycan metabolism) in Treponema ruminis.
